Pathway: C5-Branched dibasic acid metabolism - Propionibacterium freudenreichii subsp. shermanii CIRM-BIA1
KEGG pathway pfr00660
Organism: Propionibacterium freudenreichii subsp. shermanii CIRM-BIA1 (Prokaryotes > Bacteria > Actinomycetota > Propionibacterium)
The steps and any description are KEGG's general ones. This genome's genes are matched to them by orthology.
Class: Metabolism > Carbohydrate metabolism

Isoleucine biosynthesis, pyruvate => 2-oxobutanoate (module M00535, partly present):
1) Pyruvate => (R)-2-Methylmalate. Reaction R07399. No gene is listed for this step.
2) (R)-2-Methylmalate <=> 2-Methylmaleate. (R)-2-Methylmalate <=> 2-Methylmaleate + H2O (R03896, EC 4.2.1.35). Catalysed by 3-isopropylmalate/(R)-2-methylmalate dehydratase large subunit: leuC (PFREUD_13280); 3-isopropylmalate/(R)-2-methylmalate dehydratase small subunit: leuD (PFREUD_13270).
3) 2-Methylmaleate <=> D-erythro-3-Methylmalate. 2-Methylmaleate + H2O <=> D-erythro-3-Methylmalate (R03898, EC 4.2.1.35). Catalysed by 3-isopropylmalate/(R)-2-methylmalate dehydratase large subunit: leuC; 3-isopropylmalate/(R)-2-methylmalate dehydratase small subunit: leuD.
4) D-erythro-3-Methylmalate <=> 2-Oxobutanoate. 2-Oxobutanoate + CO2 + NADH + H+ <=> D-erythro-3-Methylmalate + NAD+ (R00994, EC 1.1.1.85). Catalysed by 3-isopropylmalate dehydrogenase: leuB (PFREUD_13360).

Further reactions:
* Pyruvate => (S)-2-Acetolactate. (S)-2-Acetolactate + CO2 <=> 2 Pyruvate (R00226, EC 2.2.1.6). Catalysed by acetolactate synthase I/II/III large subunit: ilvB (PFREUD_13410); acetolactate synthase I/III small subunit: ilvN (PFREUD_13400).
* (S)-2-Acetolactate => (R)-Acetoin. (S)-2-Acetolactate <=> (R)-Acetoin + CO2 (R02948, EC 4.1.1.5). Catalysed by acetolactate decarboxylase: aldC (PFREUD_11610).

Compounds on the reference map, across all species:
Pyruvate; Acetyl-CoA; L-Glutamate; 2-Oxoglutarate; Acetate; Glyoxylate; Propanoyl-CoA; 2-Oxobutanoate; cis-Aconitate; Itaconate; Itaconyl-CoA; 4-Methylene-L-glutamate; (R)-Acetoin; (3S)-Citramalyl-CoA; 4-Methylene-L-glutamine; Mesaconate; 2-Methylmaleate; trans-Aconitate; (R)-2-Methylmalate; (S)-2-Methylmalate; 2-Hydroxyglutarate; Propanoyl phosphate; L-threo-3-Methylaspartate; (S)-2-Acetolactate; L-erythro-3-Methylmalyl-CoA; 2-Methylfumaryl-CoA; L-threo-3-Methylmalate; Methyloxaloacetate; D-threo-3-Methylmalate; D-erythro-3-Methylmalate; Parapyruvate; 4-Hydroxy-4-methylglutamate; 4-Methylene-2-oxoglutarate; 4-Methyl-L-glutamate; 2-Hydroxyparaconate

Related pathways:
* Glycolysis / Gluconeogenesis; Citrate cycle (TCA cycle); Alanine, aspartate and glutamate metabolism; Valine, leucine and isoleucine biosynthesis; Pyruvate metabolism; Propanoate metabolism; Nicotinate and nicotinamide metabolism
